Organism: Glycine max
Source: MapMan bin assignment (PLAZA 5.0)

Genes assigned to this bin (2):
- LOC100806423 (THO complex subunit 6)
- LOC100820024 (WD40 domain-containing protin)

MapMan bin: RNA processing > messenger ribonucleoparticle (mRNP) export > TREX/THO mRNP trafficking complex > THO subcomplex > component THOC6
Identifier: 16.10.1.1.5
Parent bin: RNA processing > messenger ribonucleoparticle (mRNP) export > TREX/THO mRNP trafficking complex > THO subcomplex
